Coenzyme metabolism > prenylquinone biosynthesis > ubiquinone biosynthesis > accessory protein activities > accessory protein *(COQ9)
Solanum tuberosum, MapMan bin assignment (Mercator4 v7, UniTato)

Identifier: 7.8.3.6.3
Parent bin: Coenzyme metabolism > prenylquinone biosynthesis > ubiquinone biosynthesis > accessory protein activities

Genes assigned to this bin (1):
- Soltu.DM.07G012920
